A KEGG organism pathway
Organism: Pseudomonas avellanae (Prokaryotes > Bacteria > other Gammaproteobacteria > Pseudomonas)
Derived from the reference map by orthology, which does not show that the pathway is active here.

[Reaction sequence 1]
Step 1: L-Glutamate => gamma-L-Glutamyl-L-cysteine. ATP + L-Glutamate + L-Cysteine <=> ADP + Orthophosphate + gamma-L-Glutamyl-L-cysteine (R00894, EC 6.3.2.2). Catalysed by glutamate---cysteine ligase: BKM03_01870.
Step 2: gamma-L-Glutamyl-L-cysteine => Glutathione. ATP + gamma-L-Glutamyl-L-cysteine + Glycine <=> ADP + Orthophosphate + Glutathione (R00497, EC 6.3.2.3). Catalysed by glutathione synthase: BKM03_26495.

[Further reactions]
5-Oxoproline => L-Glutamate. ATP + 5-Oxoproline + 2 H2O <=> ADP + Orthophosphate + L-Glutamate (R00251, EC 3.5.2.9). Catalysed by 5-oxoprolinase (ATP-hydrolysing) subunit A: BKM03_28510, BKM03_14310, BKM03_14405; 5-oxoprolinase (ATP-hydrolysing) subunit B: BKM03_14390; 5-oxoprolinase (ATP-hydrolysing) subunit C: BKM03_14395.
NADPH + Glutathione disulfide => NADP+ + Glutathione. 2 Glutathione + NADP+ <=> Glutathione disulfide + NADPH + H+ (R00115, EC 1.8.1.7). Catalysed by glutathione reductase (NADPH): BKM03_13545.
Glutathione => Glutathione disulfide. Hydrogen peroxide + 2 Glutathione <=> Glutathione disulfide + 2 H2O (R00274, EC 1.11.1.9). Catalysed by glutathione peroxidase: BKM03_20835, BKM03_21160, BKM03_06705.
Glutathione => Cys-Gly + L-Glutamate. Glutathione + H2O <=> Cys-Gly + L-Glutamate (R00494, EC 3.4.19.13). Catalysed by gamma-glutamyltranspeptidase / glutathione hydrolase: ggt (BKM03_04605).
Cys-Gly => Glycine + L-Cysteine. Cys-Gly + H2O <=> L-Cysteine + Glycine (R00899, EC 3.4.11.1, 3.4.11.2). Catalysed by leucyl aminopeptidase: BKM03_07155; aminopeptidase N: pepN (BKM03_10115).
Glutathione + L-Amino acid => (5-L-Glutamyl)-L-amino acid + Cys-Gly. Glutathione + L-Amino acid <=> Cys-Gly + (5-L-Glutamyl)-L-amino acid (R01262, EC 2.3.2.2). Catalysed by gamma-glutamyltranspeptidase / glutathione hydrolase: ggt.
RX + Glutathione => R-S-Glutathione. RX + Glutathione <=> Halide + R-S-Glutathione (R03522, EC 2.5.1.18). Catalysed by glutathione S-transferase: BKM03_01260, BKM03_07655, BKM03_25135, BKM03_19395, BKM03_23740, BKM03_09730, BKM03_05510, BKM03_23120.
R-S-Glutathione => R-S-Cysteinylglycine + L-Glutamate. R-S-Glutathione + H2O <=> R-S-Cysteinylglycine + L-Glutamate (R03916, EC 2.3.2.2). Catalysed by gamma-glutamyltranspeptidase / glutathione hydrolase: ggt.
R-S-Cysteinylglycine => S-Substituted L-cysteine + Glycine. R-S-Cysteinylglycine + H2O <=> S-Substituted L-cysteine + Glycine (R04951, EC 3.4.11.1, 3.4.11.2). Catalysed by leucyl aminopeptidase: BKM03_07155; aminopeptidase N: pepN.
Glutathione <=> Cys-Gly + 5-Oxoproline (R11861, EC 4.3.2.7). Catalysed by glutathione-specific gamma-glutamylcyclotransferase: BKM03_27565.
NADP+ => NADPH. Isocitrate + NADP+ <=> 2-Oxoglutarate + CO2 + NADPH + H+ (R00267, EC 1.1.1.42). Catalysed by isocitrate dehydrogenase: BKM03_12190.
NADP+ => NADPH. 6-Phospho-D-gluconate + NADP+ <=> D-Ribulose 5-phosphate + CO2 + NADPH + H+ (R01528, EC 1.1.1.44). Catalysed by 6-phosphogluconate dehydrogenase: gnd (BKM03_13490).
NADP+ => NADPH. beta-D-Glucose 6-phosphate + NADP+ <=> D-Glucono-1,5-lactone 6-phosphate + NADPH + H+ (R02736, EC 1.1.1.363, 1.1.1.49). Catalysed by glucose-6-phosphate 1-dehydrogenase: BKM03_13495, zwf (BKM03_07310).
L-Ornithine => Putrescine. L-Ornithine <=> Putrescine + CO2 (R00670, EC 4.1.1.17). Catalysed by ornithine decarboxylase: BKM03_24795.
Putrescine => Spermidine. S-Adenosylmethioninamine + Putrescine <=> 5'-Methylthioadenosine + Spermidine (R01920, EC 2.5.1.16). Catalysed by spermidine synthase: BKM03_19275.
Cadaverine => Aminopropylcadaverine. S-Adenosylmethioninamine + Cadaverine <=> 5'-Methylthioadenosine + Aminopropylcadaverine (R08359, EC 2.5.1.16). Catalysed by spermidine synthase: BKM03_19275.

Name of this pathway: Glutathione metabolism - Pseudomonas avellanae
KEGG pathway pavl00480
Class: Metabolism > Metabolism of other amino acids

[Modules complete in this genome]
Glutathione biosynthesis, glutamate => glutathione (M00118)
